Organism: Actinidia chinensis
Source: MapMan bin assignment (PLAZA 5.0)

Ferredoxin carrier activities (4):
Actinidia09219, Actinidia37080, Actinidia24216, Actinidia00195

Ferredoxin-NADP reductase (FNR) activity (8):
Actinidia17438, Actinidia28128, Actinidia22970, Actinidia28706, Actinidia20227, Actinidia00495, Actinidia12988, Actinidia28499

MapMan bin: Photosynthesis > photophosphorylation > linear electron flow
Identifier: 1.1.5
Parent bin: Photosynthesis > photophosphorylation
Child terms with annotated genes: Photosynthesis > photophosphorylation > linear electron flow > ferredoxin electron carrier activities (4); Photosynthesis > photophosphorylation > linear electron flow > ferredoxin-NADP reductase (FNR) activity (8)
